Exopolysaccharide biosynthesis - Enterobacter asburiae L1
KEGG pathway eau00543
Organism: Enterobacter asburiae L1 (Prokaryotes > Bacteria > Enterobacteria > Enterobacter)
The steps and any description are KEGG's general ones. This genome's genes are matched to them by orthology.
Class: Metabolism > Glycan biosynthesis and metabolism

[Genes]
* DI57_04590: UDP-glucose lipid carrier transferase [K03606; EC 2.7.8.31]
* DI57_04575: glycosyl transferase [K03208]
* DI57_04555: acyl transferase [K03818; EC 2.3.1.-]
* DI57_04550: colanic acid biosynthesis glycosyl transferase [K13683; EC 2.4.-.-]
* DI57_04540: glycosyl transferase [K13684; EC 2.4.-.-]
* DI57_04535: acyl transferase [K03819; EC 2.3.1.-]
* DI57_04530: glycosyl transferase [K25875]
* DI57_04605: colanic acid biosynthesis glycosyltransferase WcaL [K16703; EC 2.4.-.-]
* DI57_04600: colanic acid biosynthesis protein [K16710]
* DI57_19285: UDP-phosphate N-acetylglucosaminyl 1-phosphate transferase [K02851; EC 2.7.8.33, 2.7.8.35]
* DI57_19330: UDP-N-acetyl-D-mannosaminuronic acid transferase [K02852; EC 2.4.1.180]
* DI57_19320: 4-alpha-L-fucosyltransferase [K12582; EC 2.4.1.325]
* DI57_00520: N-glycosyltransferase [K11936; EC 2.4.1.-]
* DI57_00515: ABC transporter substrate-binding protein [K11937]
* DI57_04665: transferase [K00640; EC 2.3.1.30]
* cysE (DI57_17815): serine acetyltransferase [K00640; EC 2.3.1.30]
